# Phosphotransferase system (PTS) - Endosymbiont of unidentified scaly snail isolate Monju
KEGG pathway enm02060
Organism: Endosymbiont of unidentified scaly snail isolate Monju (Prokaryotes > Bacteria > other Gammaproteobacteria > unclassified Gammaproteobacteria)
Projected from a reference pathway through KEGG orthologs, so not all of it need apply to this organism.
Class: Environmental Information Processing > Membrane transport

The phosphoenolpyruvate (PEP)-dependent phosphotransferase system (PTS) is a major mechanism used by bacteria for uptake of carbohydrates, particularly hexoses, hexitols, and disaccharides, where the source of energy is from PEP. The PTS consists of two general components, enzyme I (EI) and histidine phosphocarrier protein (HPr), and of membrane-bound sugar specific permeases (enzymes II). Each enzyme II (EII) complex consists of one or two hydrophobic integral membrane domains (domains C and D) and two hydrophilic domains (domains A and B). EII complexes may exist as distinct proteins or as a single multidomain protein. The PTS catalyzes the uptake of carbohydrates and their conversion into their respective phosphoesters during transport. There are four successive phosphoryl transfers in the PTS. Initial autophosphorylation of EI, using PEP as a substrate, is followed by transfer of the phosphoryl group from EI to HPr. EIIA catalyzes the self-phosphoryl transfer from HPr after which the phosphoryl group is transferred to histidine or cysteine residues of EIIB. The sugar is transported through the membrane-bound EIIC and is phosphorylated by the appropriate sugar-specific EIIB.

[Interactions and regulation (reference wiring, genes placed by orthology)]
- ptsI activates hpr by phosphorylation.
- hpr activates ulaC by phosphorylation.
- ulaC is linked to D-Mannose 6-phosphate (relation type not given).
- D-Mannose is linked to ulaC (relation type not given).
- Nitrogen is linked to ptsN (relation type not given).

[Genes]
- ptsI (EBS_2244): phosphotransferase system, enzyme I, PtsI [K08483; EC 2.7.3.9]
- hpr (EBS_2243): phosphocarrier protein [K02784]
- ulaC (EBS_2242): PTS system, ascorbate-specific IIA component [K02793; EC 2.7.1.191]
- ptsP (EBS_0475): phosphotransferase system, enzyme I, PtsP [K08484; EC 2.7.3.9]
- ptsN (EBS_2239): PTS system, nitrogen regulatory IIA component [K02806; EC 2.7.1.-]
